Autophagy - other - Tremella mesenterica
KEGG pathway tms04136
Organism: Tremella mesenterica (Eukaryotes > Fungi > Basidiomycetes > Tremellomycetes)
Projected from a reference pathway through KEGG orthologs, so not all of it need apply to this organism.
Class: Cellular Processes > Transport and catabolism

Interactions and regulation (reference wiring, genes placed by orthology):
- Key: -> activation, -| inhibition, => induced expression, =| repressed expression, --- binding, -+- dissociation, ..> indirect effect, -/- lost interaction, ... state change.
- TREMEDRAFT_32602 [RAPTOR]/TREMEDRAFT_37429 [RAPTOR] --- TREMEDRAFT_40602 [MTOR]
- TREMEDRAFT_40602 [MTOR] --- TREMEDRAFT_72755 [MLST8]
- the complex of TREMEDRAFT_32602 [RAPTOR]/TREMEDRAFT_37429 [RAPTOR] + TREMEDRAFT_40602 [MTOR] + TREMEDRAFT_72755 [MLST8] -| the complex of TREMEDRAFT_67767 [ULK2] + TREMEDRAFT_71468 [ATG13] + TREMEDRAFT_73413 [ATG101] (phosphorylation)
- the complex of TREMEDRAFT_32602 [RAPTOR]/TREMEDRAFT_37429 [RAPTOR] + TREMEDRAFT_40602 [MTOR] + TREMEDRAFT_72755 [MLST8] -> TREMEDRAFT_63178 [IGBP1]
- TREMEDRAFT_63178 [IGBP1] -> TREMEDRAFT_74197 [PPP2C]
- TREMEDRAFT_74197 [PPP2C] -| the complex of TREMEDRAFT_67767 [ULK2] + TREMEDRAFT_71468 [ATG13] + TREMEDRAFT_73413 [ATG101] (dephosphorylation)
- TREMEDRAFT_67767 [ULK2] -> TREMEDRAFT_71468 [ATG13]
- TREMEDRAFT_71468 [ATG13] --- TREMEDRAFT_73413 [ATG101]
- TREMEDRAFT_74295 [PIK3C3] -> 1-Phosphatidyl-D-myo-inositol (phosphorylation)
- TREMEDRAFT_37740 [ATG5] --- TREMEDRAFT_60758 [ATG12]
- the complex of TREMEDRAFT_60758 [ATG12] + TREMEDRAFT_37740 [ATG5] -> TREMEDRAFT_41251 [GABARAP] (indirect effect)
- the complex of TREMEDRAFT_60758 [ATG12] + TREMEDRAFT_37740 [ATG5] -> TREMEDRAFT_67322 [ATG3]
- TREMEDRAFT_67322 [ATG3] -> TREMEDRAFT_41251 [GABARAP]
- TREMEDRAFT_63874 [ATG4] -> TREMEDRAFT_41251 [GABARAP]
- TREMEDRAFT_63874 [ATG4] -| the complex of TREMEDRAFT_41251 [GABARAP] + Phosphatidylethanolamine
- TREMEDRAFT_74150 [ATG7] -> TREMEDRAFT_60758 [ATG12]; TREMEDRAFT_41251 [GABARAP]

Genes:
- TREMEDRAFT_32602: hypothetical protein [K07204]
- TREMEDRAFT_37429: hypothetical protein [K07204]
- TREMEDRAFT_40602: hypothetical protein [K07203; EC 2.7.11.1]
- TREMEDRAFT_72755: hypothetical protein [K08266]
- TREMEDRAFT_67767: hypothetical protein [K08269; EC 2.7.11.1]
- TREMEDRAFT_71468: hypothetical protein [K08331]
- TREMEDRAFT_73413: hypothetical protein [K19730]
- TREMEDRAFT_63178: hypothetical protein [K17606]
- TREMEDRAFT_74197: hypothetical protein [K04382; EC 3.1.3.16]
- TREMEDRAFT_45223: hypothetical protein [K17907]
- TREMEDRAFT_30206: hypothetical protein [K17906]
- TREMEDRAFT_71180: hypothetical protein [K17908]
- TREMEDRAFT_66889: hypothetical protein [K08334]
- TREMEDRAFT_74295: hypothetical protein [K00914; EC 2.7.1.137]
- TREMEDRAFT_44965: hypothetical protein [K08333; EC 2.7.11.1]
- TREMEDRAFT_60758: hypothetical protein [K08336]
- TREMEDRAFT_37740: hypothetical protein [K08339]
- TREMEDRAFT_74150: hypothetical protein [K08337]
- TREMEDRAFT_67322: hypothetical protein [K08343]
- TREMEDRAFT_41251: hypothetical protein [K08341]
- TREMEDRAFT_63874: hypothetical protein [K08342; EC 3.4.22.-]
